superpathway of rosmarinic acid biosynthesis

Organism: Brassica rapa FPsc
Source: Brapa_fpscCyc enzyme list, placed on PMN pathways by enzyme name (computationally predicted pathway/genome database)

Reaction steps:
[rosmarinic acid biosynthesis II]
1. 5,6,7,8-tetrahydrobiopterin + L-tyrosine + dioxygen => L-dopa + 4a-hydroxy-L-erythro-5,6,7,8-tetrahydrobiopterin (EC 1.14.16.2; TYROSINE-3-MONOOXYGENASE-RXN)
2. L-dopa + 2-oxoglutarate <=> 3-(3,4-dihydroxyphenyl)pyruvate + L-glutamate (EC 2.6.1.49; 2.6.1.49-RXN)
3. 3-(3,4-dihydroxyphenyl)pyruvate + NAD(P)H + H+ => (R)-3-(3,4-dihydroxyphenyl)lactate + NAD(P)+ (EC 1.1.1.237; RXN-7632)
4. (R)-3-(3,4-dihydroxyphenyl)lactate + (E)-caffeoyl-CoA => rosmarinate + coenzyme A (EC 2.3.1.140; RXN-7633)
[rosmarinic acid biosynthesis I]
5. L-phenylalanine => trans-cinnamate + ammonium (EC 4.3.1.25, 4.3.1.24; PHENYLALANINE-AMMONIA-LYASE-RXN)
   enzyme: phenylalanine ammonia-lyase, encoded by Brara.D00537, Brara.I03617, Brara.G01580, Brara.B00135, Brara.B00136, Brara.E00793, Brara.E03023, Brara.D01245, Brara.D02252
6. H+ + trans-cinnamate + dioxygen + NADPH => H2O + NADP+ + 4-coumarate (EC 1.14.13.11; TRANS-CINNAMATE-4-MONOOXYGENASE-RXN)
   enzyme: cinnamate 4-hydroxylase, encoded by Brara.D01819, Brara.C01560, Brara.C01561, Brara.E01283, Brara.D01820
7. 4-coumarate + coenzyme A + ATP => (E)-4-coumaroyl-CoA + AMP + diphosphate (EC 6.2.1.12; 4-COUMARATE--COA-LIGASE-RXN)
   enzyme: 4-coumarate--CoA ligase, encoded by Brara.E02089, Brara.G02592, Brara.E02090, Brara.C03824, Brara.E02091, Brara.C03823, Brara.E01620, Brara.I02143
8. (R+)-3-(4-hydroxyphenyl)lactate + (E)-4-coumaroyl-CoA => 4-coumaroyl-4'-hydroxyphenyllactate + coenzyme A (EC 2.3.1.-; RXN-7626)
   no enzyme is linked to this step in the database
9. 4-coumaroyl-4'-hydroxyphenyllactate + a reduced [NADPH-hemoprotein reductase] + dioxygen => 4-coumaroyl-3',4'-dihydroxyphenyllactate + an oxidized [NADPH-hemoprotein reductase] + H2O (EC 1.14.14.-; RXN-7630)
   no enzyme is linked to this step in the database
10. 4-coumaroyl-3',4'-dihydroxyphenyllactate + a reduced [NADPH-hemoprotein reductase] + dioxygen => rosmarinate + an oxidized [NADPH-hemoprotein reductase] + H2O (EC 1.14.14.-; RXN-7631)
   no enzyme is linked to this step in the database
11. 4-coumaroyl-4'-hydroxyphenyllactate + a reduced [NADPH-hemoprotein reductase] + dioxygen => caffeoyl-4'-hydroxyphenyllactate + an oxidized [NADPH-hemoprotein reductase] + H2O (EC 1.14.14.-; RXN-7628)
   no enzyme is linked to this step in the database
   follows step 8
12. caffeoyl-4'-hydroxyphenyllactate + a reduced [NADPH-hemoprotein reductase] + dioxygen => rosmarinate + an oxidized [NADPH-hemoprotein reductase] + H2O (EC 1.14.14.-; RXN-7629)
   no enzyme is linked to this step in the database
13. L-tyrosine + 2-oxoglutarate <=> 3-(4-hydroxyphenyl)pyruvate + L-glutamate (EC 2.6.1.1, 2.6.1.57, 2.6.1.5, 2.6.1.27; TYROSINE-AMINOTRANSFERASE-RXN)
   enzyme: tyrosine aminotransferase, encoded by Brara.I04693, Brara.G02028, Brara.G03736, Brara.E01387, Brara.G02980, Brara.B01410, Brara.B01919, Brara.B01512, Brara.B02505
14. 3-(4-hydroxyphenyl)pyruvate + NAD(P)H + H+ => (R+)-3-(4-hydroxyphenyl)lactate + NAD(P)+ (EC 1.1.1.237; 1.1.1.222-RXN)
   no enzyme is linked to this step in the database

Genes (31): Brara.D00537, Brara.I03617, Brara.G01580, Brara.B00135, Brara.B00136, Brara.E00793, Brara.E03023, Brara.D01245, Brara.D02252, Brara.D01819, Brara.C01560, Brara.C01561, Brara.E01283, Brara.D01820, Brara.E02089, Brara.G02592, Brara.E02090, Brara.C03824, Brara.E02091, Brara.C03823, Brara.E01620, Brara.I02143, Brara.I04693, Brara.G02028, Brara.G03736, Brara.E01387, Brara.G02980, Brara.B01410, Brara.B01919, Brara.B01512, Brara.B02505

Identifier: PWY-5071
Pathway class: Cinnamate Biosynthesis
Sub-pathways: rosmarinic acid biosynthesis I
Linked pathways: L-tyrosine -> L-tyrosine biosynthesis II
Expected taxonomic range: Tracheophyta
Expected taxonomic range: Tracheophyta
References: PMID 12482446, 12721853, 11943155, 5484678, 15284489, 16133208, 7948897

Summary (from the reference record of this pathway):
General background: This superpathway illustrates the metabolic steps of the rosmarinic acid biosynthesis. Rosmarinic acid (RA) is an ester of caffeic acid and 3,4-dihydrophenyllactic acid and is widely spread in species of the Lamiaceae and Boraginaceae [PMID 12482446] but also occurs in lower plants such as ferns and hornworts [PMID 12721853]. Beside rosmarinic acid its 3'-O-β-glucoside (rosmarinic acid 3'-O-β-glucoside) has been identified in the hornwort Anthoceros agrestis [PMID 16133208] accumulating up to 1% of the cell dry weight. Other rosmarinic acid derivatives of biological importance are lithospermic acid, a conjugate of rosmarinic acid and caffeic acid, and lithospermic acid B a dimer of rosmarinic acid [PMID 12482446]. The biosynthesis of rosmarinic acid has been extensively studied for two reasons. Rosmarinic acid has been shown to be a useful compound with regard to medicine virtue and as food additive. In addition, RA is considered as a preformed, constitutively accumulated compound involved in the defense against microbes. The other reason was the challenge to unravel the interesting biosynthesis consisting of two parallel biosynthetic pathways that have to be regulated in a coordinated manner [PMID 11943155]. About the pathway: RA biosynthesis has been first investigated in Mentha arvense and Mentha piperita [PMID 5484678] confirming the involvement of two parallel pathways for the making of rosmarinic acid. The metabolic origin for the formation of the two crucial compounds coumaroyl-CoA and 4-hydroxyphenyllactate was identified as L-phenylalanine and L-tyrosine, respectively. The most experimental support for the RA biosynthesis has been obtained from species of the Lamiaceae family (Coleus blumei, Anchusa officinalis) elucidating the detailed enzymatic steps resulting in the formation of RA (rosmarinic acid biosynthesis I) [PMID 12482446]. Coumaroyl-CoA is one of the essential components being used for the assembly of rosmarinic acid. It is derived from L-phenylalanine in three well characterized enzymatic steps in plants catalyzed by L-phenylalanine-ammonia-lyase (PAL), cinnamic acid 4-hydroxylase (C4H) and 4-coumaric acid-CoA ligase (4CL) (compare phenylpropanoid biosynthesis, initial reactions). The other metabolic branch contributing to the biosynthesis of RA originates from L-tyrosine resulting in the formation of 4-hydroxyphenyllactate (4HPL). The two moieties of the parallel pathways are connected by rosmarinic acid synthase (RAS) catalyzing a transesterification reaction. The RAS accepted caffeoyl-CoA and 3,4-dihydroxyphenyllactic acid (DHPL) resulting in the formation of rosmarinic acid. It should be noted that only the R(+)-stereoisomer of 3,4-dihydroxyphenyllactic acid is accepted by the RAS. On the other side 4-coumaroyl-CoA and either DHPL or its monohydroxylated isomer, 4-hydroxyphenyllactic acid (pHPL) was converted to their corresponding coumaroyl-hydroxyphenyllactates. The enzymatic capability of RAS and the precedent enzyme hydroxypuruvate reductase [PMID 15284489] to accept different substrates (mono- or dihydroxylated forms of phenyllactates/phenylacetates) prompted the proposition for a potential second biosynthetic route for RA (rosmarinic acid biosynthesis II). The enzyme catalyzing the entry step into this potential pathway is tyrosine hydroxylase (EC 1.14.16.2) and has been purified from Portulaca grandiflora. The formation of L-3,4-dihydroxyphenylalanine (DOPA) can also be accomplished by the action of polyphenol oxidases (EC 1.10.3.1) (e.g. [PMID 7948897]). It is not known precisely at what stage or order in the rosmarinic acid biosynthesis the two hydroxygroups in the 3- and 3'-position of the phenolic rings of 4-coumaroyl-4'-hydroxyphenyllactate are introduced. These two last steps are catalyzed by two separate cytochrome P450 dependent monooxygenases introducing hydroxyl groups to the 3- and 3'-position of 4-coumaroyl-4'-hydroxyphenyllactate [PMID 11943155]. Whereas the 3-hydroxylation of this hydroxycinnamic acid ester has been established the 3'-hydroxylation has yet to be fully characterized.
